Organism: Streptomyces toyocaensis. Proteins placed by automatic annotation (unreviewed entries).

Sub-pathway: L-serine from 3-phospho-D-glycerate
Step 1 of 3: phosphoglycerate dehydrogenase (EC 1.1.1.95); 2-oxoglutarate reductase (EC 1.1.1.399). Genes: BU52_13770 (A0A081XSG1)
  (2R)-3-phosphoglycerate + NAD(+) = 3-phosphooxypyruvate + NADH + H(+) [RHEA:12641]
  (R)-2-hydroxyglutarate + NAD(+) = 2-oxoglutarate + NADH + H(+) [RHEA:49612]
Step 2 of 3: phosphoserine transaminase (EC 2.6.1.52). Genes: serC (BU52_08315, A0A081XV89)
  O-phospho-L-serine + 2-oxoglutarate = 3-phosphooxypyruvate + L-glutamate [RHEA:14329]
  4-(phosphooxy)-L-threonine + 2-oxoglutarate = (R)-3-hydroxy-2-oxo-4-phosphooxybutanoate + L-glutamate [RHEA:16573]
Step 3 of 3: phosphoserine phosphatase (EC 3.1.3.3). Genes: BU52_24845 (A0A081XLL8)
  O-phospho-D-serine + H2O = D-serine + phosphate [RHEA:24873]
  O-phospho-L-serine + H2O = L-serine + phosphate [RHEA:21208]

Pathway: L-serine biosynthesis (amino-acid biosynthesis) in Streptomyces toyocaensis.
